A KEGG organism pathway
Organism: Tritonibacter scottomollicae (Prokaryotes > Bacteria > Alphaproteobacteria > Tritonibacter)
Projected from a reference pathway through KEGG orthologs, so not all of it need apply to this organism.

[Genes]
  R1T40_13215: SDR family oxidoreductase [K00076; EC 1.1.1.159]

Name of this pathway: Secondary bile acid biosynthesis - Tritonibacter scottomollicae
KEGG pathway tsco00121
Class: Metabolism > Lipid metabolism
